# C5-Branched dibasic acid metabolism - Algicella marina
KEGG pathway amaq00660
Organism: Algicella marina (Prokaryotes > Bacteria > Alphaproteobacteria > Algicella)
Derived from the reference map by orthology, which does not show that the pathway is active here.
Class: Metabolism > Carbohydrate metabolism

## Isoleucine biosynthesis, pyruvate => 2-oxobutanoate (module M00535, partly present)
1. Pyruvate => (R)-2-Methylmalate. Reaction R07399. No gene is listed for this step.
2. (R)-2-Methylmalate <=> 2-Methylmaleate. (R)-2-Methylmalate <=> 2-Methylmaleate + H2O (R03896, EC 4.2.1.35). Catalysed by 3-isopropylmalate/(R)-2-methylmalate dehydratase large subunit: leuC (GO499_15215); 3-isopropylmalate/(R)-2-methylmalate dehydratase small subunit: leuD (GO499_15220).
3. 2-Methylmaleate <=> D-erythro-3-Methylmalate. 2-Methylmaleate + H2O <=> D-erythro-3-Methylmalate (R03898, EC 4.2.1.35). Catalysed by 3-isopropylmalate/(R)-2-methylmalate dehydratase large subunit: leuC; 3-isopropylmalate/(R)-2-methylmalate dehydratase small subunit: leuD.
4. D-erythro-3-Methylmalate <=> 2-Oxobutanoate. 2-Oxobutanoate + CO2 + NADH + H+ <=> D-erythro-3-Methylmalate + NAD+ (R00994, EC 1.1.1.85). Catalysed by 3-isopropylmalate dehydrogenase: GO499_14560, leuB (GO499_15245).

## Further reactions
- Pyruvate => Parapyruvate. Parapyruvate <=> 2 Pyruvate (R00008, EC 4.1.3.17). Catalysed by 4-hydroxy-4-methyl-2-oxoglutarate aldolase: ligK (GO499_06015).
- Pyruvate => (S)-2-Acetolactate. (S)-2-Acetolactate + CO2 <=> 2 Pyruvate (R00226, EC 2.2.1.6). Catalysed by acetolactate synthase I/II/III large subunit: GO499_07005, GO499_15725; acetolactate synthase I/III small subunit: ilvN (GO499_07020).
- Propanoyl-CoA + Glyoxylate <=> L-erythro-3-Methylmalyl-CoA (R00934, EC 4.1.3.24). Catalysed by malyl-CoA/(S)-citramalyl-CoA lyase: GO499_03725, GO499_18685.
- L-erythro-3-Methylmalyl-CoA <=> 2-Methylfumaryl-CoA. L-erythro-3-Methylmalyl-CoA <=> 2-Methylfumaryl-CoA + H2O (R05076, EC 4.2.1.148). Catalysed by 2-methylfumaryl-CoA hydratase: GO499_14335.
- Itaconate <=> Itaconyl-CoA. ATP + Itaconate + CoA <=> ADP + Orthophosphate + Itaconyl-CoA (R02404, EC 6.2.1.5). Catalysed by succinyl-CoA synthetase alpha subunit: sucD (GO499_02830), sucD (GO499_14380); succinyl-CoA synthetase beta subunit: sucC (GO499_14370).
- (3S)-Citramalyl-CoA <=> Pyruvate. (3S)-Citramalyl-CoA <=> Acetyl-CoA + Pyruvate (R00237, EC 4.1.3.25). Catalysed by malyl-CoA/(S)-citramalyl-CoA lyase: GO499_03725, GO499_18685.
